DTDP-L-rhamnose biosynthesis in Sulfuriferula nivalis

Class: Carbohydrate biosynthesis. Proteins placed by automatic annotation (unreviewed entries).

Member: dTDP-4-dehydrorhamnose 3,5-epimerase (EC 5.1.3.13). Genes: rfbC (SFSGTM_01960, A0A809RZ53)
  dTDP-4-dehydro-6-deoxy-alpha-D-glucose = dTDP-4-dehydro-beta-L-rhamnose [RHEA:16969]
Member: dTDP-4-dehydrorhamnose reductase (EC 1.1.1.133). Genes: SFSGTM_06470 (A0A809RDU0), SFSGTM_01950 (A0A809SBW6)
  dTDP-beta-L-rhamnose + NADP(+) = dTDP-4-dehydro-beta-L-rhamnose + NADPH + H(+) [RHEA:21796]
